L-proline biosynthesis in Tissierella pigra

Class: Amino-acid biosynthesis. Proteins placed by automatic annotation (unreviewed entries).

Sub-pathway: L-proline from L-glutamate 5-semialdehyde
Step 1 of 1: pyrroline-5-carboxylate reductase (EC 1.5.1.2). Genes: proC (FYJ83_02080, A0A6N7XES3)
  L-proline + NADP(+) = (S)-1-pyrroline-5-carboxylate + NADPH + 2 H(+) [RHEA:14109]
  L-proline + NAD(+) = (S)-1-pyrroline-5-carboxylate + NADH + 2 H(+) [RHEA:14105]
